# 29 > 4 > 1 > 1

Organism: Solanum tuberosum
Source: MapMan bin assignment (Mercator4 v7, UniTato)

Genes assigned to this bin (1):
- Soltu.DM.04G033400

Identifier: 29.4.1.1
Parent bin: 29 > 4 > 1
